Protein homeostasis > ubiquitin-proteasome system > ubiquitin-fold protein conjugation > RING E3 ubiquitin ligase activities > RING-v-class
Solanum tuberosum, MapMan bin assignment (Mercator4 v7, UniTato)

Identifier: 19.2.2.8.4
Parent bin: Protein homeostasis > ubiquitin-proteasome system > ubiquitin-fold protein conjugation > RING E3 ubiquitin ligase activities
Child terms with annotated genes: Protein homeostasis > ubiquitin-proteasome system > ubiquitin-fold protein conjugation > RING E3 ubiquitin ligase activities > RING-v-class > E3 ubiquitin protein ligase *(ULS1/2) (5); Protein homeostasis > ubiquitin-proteasome system > ubiquitin-fold protein conjugation > RING E3 ubiquitin ligase activities > RING-v-class > E3 ubiquitin protein ligase (5); Protein homeostasis > ubiquitin-proteasome system > ubiquitin-fold protein conjugation > RING E3 ubiquitin ligase activities > RING-v-class > E3 ubiquitin protein ligase *(PIT1) (9); Protein homeostasis > ubiquitin-proteasome system > ubiquitin-fold protein conjugation > RING E3 ubiquitin ligase activities > RING-v-class > E3 ubiquitin protein ligase (5)

Protein homeostasis > ubiquitin-proteasome system > ubiquitin-fold protein conjugation > RING E3 ubiquitin ligase activities > RING-v-class > E3 ubiquitin protein ligase *(ULS1/2) (5):
Soltu.DM.09G005980, Soltu.DM.11G022730, Soltu.DM.07G014540, Soltu.DM.06G006080, Soltu.DM.01G022800

Protein homeostasis > ubiquitin-proteasome system > ubiquitin-fold protein conjugation > RING E3 ubiquitin ligase activities > RING-v-class > E3 ubiquitin protein ligase (5):
Soltu.DM.04G007600 Soltu.DM.04G022430 Soltu.DM.05G021780 Soltu.DM.03G037750 Soltu.DM.08G005580

Protein homeostasis > ubiquitin-proteasome system > ubiquitin-fold protein conjugation > RING E3 ubiquitin ligase activities > RING-v-class > E3 ubiquitin protein ligase *(PIT1) (9):
- Soltu.DM.01G009930
- Soltu.DM.01G024770
- Soltu.DM.02G026550
- Soltu.DM.03G030150
- Soltu.DM.04G002520
- Soltu.DM.05G004550
- Soltu.DM.05G005390
- Soltu.DM.06G025870
- Soltu.DM.08G005580

Protein homeostasis > ubiquitin-proteasome system > ubiquitin-fold protein conjugation > RING E3 ubiquitin ligase activities > RING-v-class > E3 ubiquitin protein ligase (5):
Soltu.DM.03G001340 Soltu.DM.06G003620 Soltu.DM.06G031920 Soltu.DM.09G001110 Soltu.DM.10G020010
